Organism: Leptospira fainei serovar Hurstbridge str. BUT 6. Proteins placed by automatic annotation (unreviewed entries).

Sub-pathway: menaquinol from 1,4-dihydroxy-2-naphthoate
Step 2 of 2: demethylmenaquinone methyltransferase (EC 2.1.1.163). Genes: menG (LEP1GSC058_0984, S3UQW0)
  a 2-demethylmenaquinol + S-adenosyl-L-methionine = a menaquinol + S-adenosyl-L-homocysteine + H(+) [RHEA:42640]

Not placed at a step:
Member: 5,8-dihydroxy-2-naphthoate synthase (EC 4.1.99.29). Genes: mqnD (LEP1GSC058_1109, S3V8L9)
  cyclic dehypoxanthinylfutalosinate = 1,4-dihydroxy-6-naphthoate + dihydroxyacetone [RHEA:33087]
Member: chorismate dehydratase (EC 4.2.1.151). Genes: mqnA (LEP1GSC058_1482, S3V1G4)
  chorismate = 3-[(1-carboxyvinyl)-oxy]benzoate + H2O [RHEA:40051]

Pathway: menaquinone biosynthesis (quinol/quinone metabolism) in Leptospira fainei serovar Hurstbridge str. BUT 6.
